Pathway: Riboflavin metabolism - Methanobacterium lacus
KEGG pathway mel00740
Organism: Methanobacterium lacus (Prokaryotes > Archaea > Methanobacteriota > Methanobacterium)
Derived from the reference map by orthology, which does not show that the pathway is active here.
Class: Metabolism > Metabolism of cofactors and vitamins

[Riboflavin biosynthesis, fungi, GTP => riboflavin/FMN/FAD (module M00911, partly present)]
Step 1: GTP => 2,5-Diamino-6-(5-phospho-D-ribosylamino)pyrimidin-4(3H)-one. Reaction R00425. No gene is listed for this step.
Step 2: 2,5-Diamino-6-(5-phospho-D-ribosylamino)pyrimidin-4(3H)-one => 2,5-Diamino-6-(5-phospho-D-ribitylamino)pyrimidin-4(3H)-one. 2,5-Diamino-6-(5-phospho-D-ribosylamino)pyrimidin-4(3H)-one + NADH + H+ <=> 2,5-Diamino-6-(5-phospho-D-ribitylamino)pyrimidin-4(3H)-one + NAD+ (R09375, EC 1.1.1.302). Catalysed by 2,5-diamino-6-(ribosylamino)-4(3H)-pyrimidinone 5'-phosphate reductase: Metbo_0239, Metbo_2125. Alternatively: 2,5-Diamino-6-(5-phospho-D-ribosylamino)pyrimidin-4(3H)-one + NADPH + H+ <=> 2,5-Diamino-6-(5-phospho-D-ribitylamino)pyrimidin-4(3H)-one + NADP+ (R09376, EC 1.1.1.302). Catalysed by 2,5-diamino-6-(ribosylamino)-4(3H)-pyrimidinone 5'-phosphate reductase: Metbo_0239, Metbo_2125.
Step 3: 2,5-Diamino-6-(5-phospho-D-ribitylamino)pyrimidin-4(3H)-one => 5-Amino-6-(5'-phospho-D-ribitylamino)uracil. Reaction R09377. No gene is listed for this step.
Step 4: 5-Amino-6-(5'-phospho-D-ribitylamino)uracil => 5-Amino-6-(1-D-ribitylamino)uracil. Reaction R07280. No gene is listed for this step.
Step 5: New starting compound: D-Ribulose 5-phosphate => L-3,4-Dihydroxybutan-2-one 4-phosphate. D-Ribulose 5-phosphate <=> L-3,4-Dihydroxybutan-2-one 4-phosphate + Formate (R07281, EC 4.1.99.12). Catalysed by 3,4-dihydroxy 2-butanone 4-phosphate synthase: Metbo_0046.
Step 6: 5-Amino-6-(1-D-ribitylamino)uracil + L-3,4-Dihydroxybutan-2-one 4-phosphate => 6,7-Dimethyl-8-(D-ribityl)lumazine. 5-Amino-6-(1-D-ribitylamino)uracil + L-3,4-Dihydroxybutan-2-one 4-phosphate <=> 6,7-Dimethyl-8-(D-ribityl)lumazine + 2 H2O + Orthophosphate (R04457, EC 2.5.1.78). Catalysed by 6,7-dimethyl-8-ribityllumazine synthase: Metbo_0173.
Step 7: 6,7-Dimethyl-8-(D-ribityl)lumazine => Riboflavin. 2 6,7-Dimethyl-8-(D-ribityl)lumazine <=> Riboflavin + 5-Amino-6-(1-D-ribitylamino)uracil (R00066, EC 2.5.1.9). Catalysed by riboflavin synthase: Metbo_2194.
Step 8: Riboflavin => FMN. Reaction R00549. No gene is listed for this step.
Step 9: FMN => FAD. ATP + FMN <=> Diphosphate + FAD (R00161, EC 2.7.7.2). Catalysed by FAD synthetase: Metbo_1957.

[Further reactions]
- GTP => 2-Amino-5-formylamino-6-(5-phospho-D-ribosylamino)pyrimidin-4(3H)-one. GTP + 3 H2O <=> 2-Amino-5-formylamino-6-(5-phospho-D-ribosylamino)pyrimidin-4(3H)-one + 2 Orthophosphate (R07306, EC 3.5.4.29). Catalysed by GTP cyclohydrolase IIa: Metbo_2437.
- 2-Amino-5-formylamino-6-(5-phospho-D-ribosylamino)pyrimidin-4(3H)-one => 2,5-Diamino-6-(5-phospho-D-ribosylamino)pyrimidin-4(3H)-one. 2-Amino-5-formylamino-6-(5-phospho-D-ribosylamino)pyrimidin-4(3H)-one + H2O <=> 2,5-Diamino-6-(5-phospho-D-ribosylamino)pyrimidin-4(3H)-one + Formate (R09374, EC 3.5.1.102). Catalysed by 2-amino-5-formylamino-6-ribosylaminopyrimidin-4(3H)-one 5'-monophosphate deformylase: Metbo_2103.
- Riboflavin => FMN. CTP + Riboflavin <=> CDP + FMN (R08574, EC 2.7.1.161). Catalysed by riboflavin kinase, archaea type: Metbo_0045.
- Dimethylallyl phosphate + Reduced FMN => Prenylated FMNH2. Dimethylallyl phosphate + Reduced FMN <=> Prenylated FMNH2 + Orthophosphate (R11225, EC 2.5.1.129). Catalysed by flavin prenyltransferase: Metbo_0989.
